A KEGG organism pathway
Organism: Heyndrickxia vini (Prokaryotes > Bacteria > Bacilli > Heyndrickxia)
The steps and any description are KEGG's general ones. This genome's genes are matched to them by orthology.
Only part of this genome's gene assignments is listed here.

## Reactions
UDP-N-acetyl-alpha-D-glucosamine => UDP-N-acetyl-3-(1-carboxyvinyl)-D-glucosamine. Phosphoenolpyruvate + UDP-N-acetyl-alpha-D-glucosamine <=> UDP-N-acetyl-3-(1-carboxyvinyl)-D-glucosamine + Orthophosphate (R00660, EC 2.5.1.7). Catalysed by UDP-N-acetylglucosamine 1-carboxyvinyltransferase: murA (I5776_19910), I5776_20065.
UDP-N-acetyl-3-(1-carboxyvinyl)-D-glucosamine => UDP-N-acetylmuramate. UDP-N-acetylmuramate + NAD+ <=> UDP-N-acetyl-3-(1-carboxyvinyl)-D-glucosamine + NADH + H+ (R03191, EC 1.3.1.98). Catalysed by UDP-N-acetylmuramate dehydrogenase: murB (I5776_02010).
UDP-N-acetylmuramate => UDP-N-acetylmuramoyl-L-alanine. ATP + UDP-N-acetylmuramate + L-Alanine <=> ADP + Orthophosphate + UDP-N-acetylmuramoyl-L-alanine (R03193, EC 6.3.2.8). Catalysed by UDP-N-acetylmuramate--alanine ligase: I5776_06685.
UDP-N-acetylmuramoyl-L-alanine => UDP-N-acetylmuramoyl-L-alanyl-D-glutamate. ATP + UDP-N-acetylmuramoyl-L-alanine + D-Glutamate <=> ADP + Orthophosphate + UDP-N-acetylmuramoyl-L-alanyl-D-glutamate (R02783, EC 6.3.2.9). Catalysed by UDP-N-acetylmuramoylalanine--D-glutamate ligase: I5776_13185.
UDP-N-acetylmuramoyl-L-alanyl-gamma-D-glutamyl-L-lysine + D-Alanyl-D-alanine => UDPMurNAc(oyl-L-Ala-D-gamma-Glu-L-Lys-D-Ala-D-Ala). ATP + UDP-N-acetylmuramoyl-L-alanyl-gamma-D-glutamyl-L-lysine + D-Alanyl-D-alanine <=> ADP + Orthophosphate + UDPMurNAc(oyl-L-Ala-D-gamma-Glu-L-Lys-D-Ala-D-Ala) (R04573, EC 6.3.2.10). Catalysed by UDP-N-acetylmuramoyl-tripeptide--D-alanyl-D-alanine ligase: I5776_19740.
UDPMurNAc(oyl-L-Ala-D-gamma-Glu-L-Lys-D-Ala-D-Ala) + di-trans,poly-cis-Undecaprenyl phosphate => MurAc(oyl-L-Ala-D-gamma-Glu-L-Lys-D-Ala-D-Ala)-diphospho-undecaprenol. UDPMurNAc(oyl-L-Ala-D-gamma-Glu-L-Lys-D-Ala-D-Ala) + di-trans,poly-cis-Undecaprenyl phosphate <=> UMP + MurAc(oyl-L-Ala-D-gamma-Glu-L-Lys-D-Ala-D-Ala)-diphospho-undecaprenol (R05629, EC 2.7.8.13). Catalysed by phospho-N-acetylmuramoyl-pentapeptide-transferase: I5776_13190.
MurAc(oyl-L-Ala-D-gamma-Glu-L-Lys-D-Ala-D-Ala)-diphospho-undecaprenol => Undecaprenyl-diphospho-N-acetylmuramoyl-(N-acetylglucosamine)-L-alanyl-gamma-D-glutamyl-L-lysyl-D-alanyl-D-alanine. MurAc(oyl-L-Ala-D-gamma-Glu-L-Lys-D-Ala-D-Ala)-diphospho-undecaprenol + UDP-N-acetyl-alpha-D-glucosamine <=> Undecaprenyl-diphospho-N-acetylmuramoyl-(N-acetylglucosamine)-L-alanyl-gamma-D-glutamyl-L-lysyl-D-alanyl-D-alanine + UDP (R05662, EC 2.4.1.227). Catalysed by UDP-N-acetylglucosamine--N-acetylmuramyl-(pentapeptide) pyrophosphoryl-undecaprenol N-acetylglucosamine transferase: I5776_16575.
UDP-N-acetylmuramoyl-L-alanyl-D-glutamate => UDP-N-acetylmuramoyl-L-alanyl-gamma-D-glutamyl-meso-2,6-diaminopimelate. ATP + UDP-N-acetylmuramoyl-L-alanyl-D-glutamate + meso-2,6-Diaminoheptanedioate <=> ADP + Orthophosphate + UDP-N-acetylmuramoyl-L-alanyl-gamma-D-glutamyl-meso-2,6-diaminopimelate (R02788, EC 6.3.2.13). Catalysed by UDP-N-acetylmuramoyl-L-alanyl-D-glutamate--2,6-diaminopimelate ligase: I5776_13200.
UDP-N-acetylmuramoyl-L-alanyl-gamma-D-glutamyl-meso-2,6-diaminopimelate + D-Alanyl-D-alanine => UDP-N-acetylmuramoyl-L-alanyl-D-glutamyl-6-carboxy-L-lysyl-D-alanyl-D-alanine. ATP + UDP-N-acetylmuramoyl-L-alanyl-gamma-D-glutamyl-meso-2,6-diaminopimelate + D-Alanyl-D-alanine <=> ADP + Orthophosphate + UDP-N-acetylmuramoyl-L-alanyl-D-glutamyl-6-carboxy-L-lysyl-D-alanyl-D-alanine (R04617, EC 6.3.2.10). Catalysed by UDP-N-acetylmuramoyl-tripeptide--D-alanyl-D-alanine ligase: I5776_19740.
UDP-N-acetylmuramoyl-L-alanyl-D-glutamyl-6-carboxy-L-lysyl-D-alanyl-D-alanine + di-trans,poly-cis-Undecaprenyl phosphate => Undecaprenyl-diphospho-N-acetylmuramoyl-L-alanyl-D-glutamyl-meso-2,6-diaminopimeloyl-D-alanyl-D-alanine. UDP-N-acetylmuramoyl-L-alanyl-D-glutamyl-6-carboxy-L-lysyl-D-alanyl-D-alanine + di-trans,poly-cis-Undecaprenyl phosphate <=> UMP + Undecaprenyl-diphospho-N-acetylmuramoyl-L-alanyl-D-glutamyl-meso-2,6-diaminopimeloyl-D-alanyl-D-alanine (R05630, EC 2.7.8.13). Catalysed by phospho-N-acetylmuramoyl-pentapeptide-transferase: I5776_13190.
Undecaprenyl-diphospho-N-acetylmuramoyl-L-alanyl-D-glutamyl-meso-2,6-diaminopimeloyl-D-alanyl-D-alanine => Undecaprenyl-diphospho-N-acetylmuramoyl-(N-acetylglucosamine)-L-alanyl-D-glutamyl-meso-2,6-diaminopimeloyl-D-alanyl-D-alanine. Undecaprenyl-diphospho-N-acetylmuramoyl-L-alanyl-D-glutamyl-meso-2,6-diaminopimeloyl-D-alanyl-D-alanine + UDP-N-acetyl-alpha-D-glucosamine <=> Undecaprenyl-diphospho-N-acetylmuramoyl-(N-acetylglucosamine)-L-alanyl-D-glutamyl-meso-2,6-diaminopimeloyl-D-alanyl-D-alanine + UDP (R05032, EC 2.4.1.227). Catalysed by UDP-N-acetylglucosamine--N-acetylmuramyl-(pentapeptide) pyrophosphoryl-undecaprenol N-acetylglucosamine transferase: I5776_16575.
UDP-N-acetyl-3-(1-carboxyvinyl)-D-glucosamine => UDP-N-acetylmuramate. UDP-N-acetylmuramate + NADP+ <=> UDP-N-acetyl-3-(1-carboxyvinyl)-D-glucosamine + NADPH + H+ (R03192, EC 1.3.1.98). Catalysed by UDP-N-acetylmuramate dehydrogenase: murB.
D-Alanine <=> D-Alanyl-D-alanine. ATP + 2 D-Alanine <=> ADP + Orthophosphate + D-Alanyl-D-alanine (R01150, EC 6.3.2.4). Catalysed by D-alanine-D-alanine ligase: I5776_19745.
di-trans,poly-cis-Undecaprenol => di-trans,poly-cis-Undecaprenyl phosphate. ATP + di-trans,poly-cis-Undecaprenol <=> ADP + di-trans,poly-cis-Undecaprenyl phosphate (R05626, EC 2.7.1.66). Catalysed by undecaprenol kinase: I5776_08015.
trans,trans-Farnesyl diphosphate => di-trans,poly-cis-Undecaprenyl diphosphate. trans,trans-Farnesyl diphosphate + 8 Isopentenyl diphosphate <=> di-trans,poly-cis-Undecaprenyl diphosphate + 8 Diphosphate (R06447, EC 2.5.1.31). Catalysed by undecaprenyl diphosphate synthase: I5776_12550.
di-trans,poly-cis-Undecaprenyl diphosphate => di-trans,poly-cis-Undecaprenyl phosphate. di-trans,poly-cis-Undecaprenyl diphosphate + H2O <=> di-trans,poly-cis-Undecaprenyl phosphate + Orthophosphate (R05627, EC 3.6.1.27). Catalysed by undecaprenyl-diphosphatase: I5776_09650; undecaprenyl-diphosphatase: I5776_16545.

## Other genes on the map
spoVE (I5776_13180): stage V sporulation protein E [K03588; EC 2.4.99.28]
I5776_13410: FtsW\/RodA\/SpoVE family cell cycle protein [K03588; EC 2.4.99.28]
I5776_09290: PBP1A family penicillin-binding protein [K05366; EC 2.4.99.28, 3.4.16.4]
I5776_05880: rod shape-determining protein RodA [K05837; EC 2.4.99.28]
I5776_19760: rod shape-determining protein RodA [K05837; EC 2.4.99.28]
I5776_00080: D-alanyl-D-alanine carboxypeptidase [K07258; EC 3.4.16.4]
I5776_01845: D-alanyl-D-alanine carboxypeptidase [K07258; EC 3.4.16.4]
I5776_08825: D-alanyl-D-alanine carboxypeptidase [K07258; EC 3.4.16.4]
I5776_08890: D-alanyl-D-alanine carboxypeptidase [K07258; EC 3.4.16.4]
I5776_09865: D-alanyl-D-alanine carboxypeptidase [K07258; EC 3.4.16.4]
dacB (I5776_18115): D-alanyl-D-alanine carboxypeptidase\/D-alanyl-D-alanine-endopeptidase [K07259; EC 3.4.16.4, 3.4.21.-]
I5776_01940: M15 family metallopeptidase [K07260; EC 3.4.17.14]
I5776_09605: M15 family metallopeptidase [K07260; EC 3.4.17.14]
vanY (I5776_16860): VanY-A\/VanY-F\/VanY-M family D-Ala-D-Ala carboxypeptidase [K07260; EC 3.4.17.14]
I5776_13205: stage V sporulation protein D [K08384]
I5776_14795: penicillin-binding protein 1A [K12555; EC 2.4.99.28, 3.4.16.4]
I5776_11195: penicillin-binding protein [K18149]
I5776_20165: penicillin-binding protein [K21464; EC 2.4.99.28, 3.4.16.4]

Name of this pathway: Peptidoglycan biosynthesis - Heyndrickxia vini
KEGG pathway bvj00550
Class: Metabolism > Glycan biosynthesis and metabolism

Peptidoglycan is a macromolecule made of long aminosugar strands cross-linked by short peptides. It forms the cell wall in bacteria surrounding the cytoplasmic membrane. The glycan strands are typically comprised of repeating N-acetylglucosamine (GlcNAc) and N-acetylmuramic acid (MurNAc) disaccharides. Each MurNAc is linked to a peptide of three to five amino acid residues. Disaccharide subunits are first assembled on the cytoplasmic side of the bacterial membrane on a polyisoprenoid anchor (lipid I and II). Polymerization of disaccharide subunits by transglycosylases and cross-linking of glycan strands by transpeptidases occur on the other side of the membrane. Bacterial cell wall biosynthesis inhibitors form a major class of antibiotics.
